AGORA2 Proteus vulgaris NCTC13145: Purine catabolism
Organism: Proteus vulgaris NCTC13145
12 reactions and 15 genes.
Reactions are grouped by the subsystem they have in other AGORA2 strains.

1. 5aizc decarboxylase, EC 4.1.1.21
   5-amino-1-(5-phospho-D-ribosyl)imidazole-4-carboxylate + H+ -> 5-amino-1-(5-phospho-D-ribosyl)imidazole + CO2  (cytoplasm)
   Genes: (Proteus_vulgaris_NCTC13145__.RAST.CDS.844 and Proteus_vulgaris_NCTC13145__.RAST.CDS.843) or Proteus_vulgaris_NCTC13145__.RAST.CDS.844 or Proteus_vulgaris_NCTC13145__.RAST.CDS.843

2. Adenosine Deaminase, EC 3.5.4.4
   Adenosine + H2O + H+ -> Inosine + Ammonium  (cytoplasm)
   Genes: Proteus_vulgaris_NCTC13145__.RAST.CDS.3861 or Proteus_vulgaris_NCTC13145__.RAST.CDS.3860

3. Purine-Nucleoside Phosphorylase (Inosine), EC 2.4.2.1, 2.4.2.15
   Inosine + phosphate <-> Hypoxanthine + alpha-D-Ribose 1-phosphate  (cytoplasm)
   Genes: Proteus_vulgaris_NCTC13145__.RAST.CDS.1150 or Proteus_vulgaris_NCTC13145__.RAST.CDS.2773 or Proteus_vulgaris_NCTC13145__.RAST.CDS.2772

4. Purine-Nucleoside Phosphorylase (Deoxyinosine), EC 2.4.2.1, 2.4.2.4
   Deoxyinosine + phosphate <-> 2-Deoxy-D-ribose 1-phosphate + Hypoxanthine  (cytoplasm)
   Genes: Proteus_vulgaris_NCTC13145__.RAST.CDS.2773 or Proteus_vulgaris_NCTC13145__.RAST.CDS.2772 or Proteus_vulgaris_NCTC13145__.RAST.CDS.1150

5. Purine-Nucleoside Phosphorylase (Deoxyadenosine), EC 2.4.2.1
   2-deoxyadenosine + phosphate <-> 2-Deoxy-D-ribose 1-phosphate + Adenine  (cytoplasm)
   Genes: Proteus_vulgaris_NCTC13145__.RAST.CDS.1150 or Proteus_vulgaris_NCTC13145__.RAST.CDS.2772 or Proteus_vulgaris_NCTC13145__.RAST.CDS.2773

6. Purine-Nucleoside Phosphorylase (Deoxyguanosine), EC 2.4.2.1, 2.4.2.4
   Deoxyguanosine + phosphate <-> 2-Deoxy-D-ribose 1-phosphate + Guanine  (cytoplasm)
   Genes: Proteus_vulgaris_NCTC13145__.RAST.CDS.2773 or Proteus_vulgaris_NCTC13145__.RAST.CDS.2772 or Proteus_vulgaris_NCTC13145__.RAST.CDS.1150

7. Purine-Nucleoside Phosphorylase (Guanosine), EC 2.4.2.1, 2.4.2.15
   Guanosine + phosphate <-> Guanine + alpha-D-Ribose 1-phosphate  (cytoplasm)
   Genes: Proteus_vulgaris_NCTC13145__.RAST.CDS.1150 or Proteus_vulgaris_NCTC13145__.RAST.CDS.2772 or Proteus_vulgaris_NCTC13145__.RAST.CDS.2773

8. adenosine hydrolase, EC 3.2.2.8
   Adenosine + H2O -> Adenine + D-ribose  (cytoplasm)
   Genes: Proteus_vulgaris_NCTC13145__.RAST.CDS.286

9. 5-Nucleotidase (IMP), EC 3.1.3.5, 3.1.3.99
   H2O + IMP -> Inosine + phosphate  (cytoplasm)
   Genes: Proteus_vulgaris_NCTC13145__.RAST.CDS.2505 or Proteus_vulgaris_NCTC13145__.RAST.CDS.261 or Proteus_vulgaris_NCTC13145__.RAST.CDS.870 or Proteus_vulgaris_NCTC13145__.RAST.CDS.871

10. ureidoglycolate dehydrogenase, EC 1.1.1.154
   NAD+ + (-)-Ureidoglycolate -> H+ + NADH + Oxalureate  (cytoplasm)
   Genes: Proteus_vulgaris_NCTC13145__.RAST.CDS.350

11. (S)-urdglyc[c]:nad[c]P+ oxidoreductase, EC 1.1.1.154
   NADP+ + (-)-Ureidoglycolate <-> H+ + NADPH + Oxalureate  (cytoplasm)
   Genes: Proteus_vulgaris_NCTC13145__.RAST.CDS.350

12. Xanthine phosphoribosyltransferase, reversible, EC 2.4.2.22, 2.4.2.8
   Diphosphate + Xanthosine 5-phosphate <-> 5-Phospho-alpha-D-ribose 1-diphosphate + Xanthine  (cytoplasm)
   Genes: Proteus_vulgaris_NCTC13145__.RAST.CDS.2631 or Proteus_vulgaris_NCTC13145__.RAST.CDS.2866